Fructose and mannose metabolism in Halobacillus sp. BAB-2008
Subsystem of Halobacillus_sp_CORRECTED (javiersolerasanchez/TFG_MicrobialCommunity), a genome-scale metabolic model of Halobacillus sp. BAB-2008. It holds 4 reactions and 5 genes.
The model file names no subsystems; reactions are grouped by the subsystem or pathway that their identifiers have in BiGG, VMH, KEGG or MetaCyc, so a group may be only a fragment of its pathway.

1. D-Mannose 6-phosphate 1,6-phosphomutase (rxn01329_c0), EC 5.4.2.8
   D-mannose-6-phosphate <=> D-Mannose1-phosphate  (cytosol_0)
   Genes: fig|1246484.3.peg.338 or fig|1246484.3.peg.2308

2. GDP:D-mannose-1-phosphate guanylyltransferase (rxn00640_c0), EC 2.7.7.22
   GDP + D-Mannose1-phosphate <=> Phosphate + H+ + GDP-mannose  (cytosol_0)
   Genes: fig|1246484.3.peg.459 or fig|1246484.3.peg.2310

3. ATP:D-fructose-1-phosphate 6-phosphotransferase (rxn01492_c0), EC 2.7.1.56
   ATP + D-fructose-1-phosphate <=> ADP + D-fructose-1,6-bisphosphate  (cytosol_0)

4. D-Fructose 1-phosphate D-glyceraldehyde-3-phosphate-lyase (rxn01870_c0), EC 4.1.2.13
   D-fructose-1-phosphate <=> Glycerone-phosphate + D-Glyceraldehyde  (cytosol_0)
   Genes: fig|1246484.3.peg.62